Deregulation of Rab and Rab effector genes in bladder cancer
Danio rerio pathway, WikiPathways WP2291
This pathway was inferred from Homo sapiens pathway WP2291.gpml (WP2291_r141141) with a 81.0% conversion rate.
Classified as: cancer pathway; urinary bladder cancer pathway; urinary bladder cancer

Example of the Rab27 cluster. The Rab27 cluster is comprised of the two RAB27 isoforms (RAB27A and RAB27B), the GEF MADD, the GAP TBC1D10A and 12 effector proteins

Interactions (the order is not curated; it follows the arrows of the diagram):
1. tbc1d10aa -| rab27a
2. rab27a -> mlpha
3. rab27a -> EXPH5
4. rab27a -> MYRIP
5. rab27a -> sytl2a
6. rab27a -> rph3aa
7. rab27a -> sytl3
8. rab27a -> sytl4
9. rab27a -> RPH3AL
10. rab27a -> sytl5
11. rab27a -> sytl1
12. rab27a -> unc13d
13. madd -> rab27b
14. madd -> rab27a
15. rab27b -> mlpha
16. rab27b -> MYRIP
17. rab27b -> rph3aa
18. rab27b -> RPH3AL
19. rab27b -> sytl1
20. rab27b -> unc13d
21. rab27b -> FQ377903.3

Genes and proteins (14): madd, mlpha, rph3aa, rph3al, sytl1, unc13d, sytl2a, sytl3, sytl4, sytl5, tbc1d10aa, rab27a, rab27b, FQ377903.3

References:
- Ho JR et al. (2012) Deregulation of Rab and Rab effector genes in bladder cancer. PLoS One. PMID 22724020